Organism: Linum usitatissimum
Source: PlantRegMap
Method: promoter scan with the factor's binding motif, no further support

Genes with the motif in their promoter (891):
Lus10000068.g Lus10000174.g Lus10000215.g Lus10000295.g Lus10000323.g Lus10000405.g Lus10000439.g Lus10000443.g Lus10000466.g Lus10000524.g Lus10000528.g Lus10000533.g Lus10000539.g Lus10000541.g Lus10000768.g Lus10000783.g Lus10000793.g Lus10000864.g Lus10000999.g Lus10001065.g Lus10001080.g Lus10001348.g Lus10001384.g Lus10001430.g Lus10001496.g
Lus10001498.g Lus10001528.g Lus10001627.g Lus10001636.g Lus10001692.g Lus10001699.g Lus10001766.g Lus10001785.g Lus10001884.g Lus10001986.g Lus10001996.g Lus10002061.g Lus10002161.g Lus10002182.g Lus10002270.g Lus10002484.g Lus10002515.g Lus10002767.g Lus10002803.g Lus10002827.g Lus10002855.g Lus10002878.g Lus10002903.g Lus10002928.g Lus10002978.g
Lus10003010.g Lus10003046.g Lus10003051.g Lus10003109.g Lus10003213.g Lus10003247.g Lus10003290.g Lus10003435.g Lus10003503.g Lus10003558.g Lus10003739.g Lus10003771.g Lus10003776.g Lus10003797.g Lus10003861.g Lus10003894.g Lus10003922.g Lus10003951.g Lus10004014.g Lus10004025.g Lus10004140.g Lus10004148.g Lus10004164.g Lus10004185.g Lus10004209.g
Lus10004267.g Lus10004352.g Lus10004388.g Lus10004389.g Lus10004415.g Lus10004437.g Lus10004444.g Lus10004519.g Lus10004600.g Lus10004617.g Lus10004695.g Lus10005016.g Lus10005149.g Lus10005266.g Lus10005272.g Lus10005372.g Lus10005467.g Lus10005468.g Lus10005490.g Lus10005523.g Lus10005602.g Lus10005689.g Lus10005755.g Lus10005756.g Lus10005799.g
Lus10005928.g Lus10006040.g Lus10006065.g Lus10006078.g Lus10006091.g Lus10006148.g Lus10006206.g Lus10006246.g Lus10006250.g Lus10006290.g Lus10006332.g Lus10006379.g Lus10006380.g Lus10006424.g Lus10006425.g Lus10006426.g Lus10006445.g Lus10006459.g Lus10006473.g Lus10006474.g Lus10006611.g Lus10006613.g Lus10006660.g Lus10006665.g Lus10006722.g
Lus10006802.g Lus10006803.g Lus10006823.g Lus10006866.g Lus10006906.g Lus10006907.g Lus10006937.g Lus10006978.g Lus10007059.g Lus10007086.g Lus10007113.g Lus10007150.g Lus10007336.g Lus10007352.g Lus10007691.g Lus10007722.g Lus10007746.g Lus10007753.g Lus10007811.g Lus10007813.g Lus10007814.g Lus10007876.g Lus10007890.g Lus10007971.g Lus10008039.g
Lus10008066.g Lus10008090.g Lus10008101.g Lus10008151.g Lus10008324.g Lus10008347.g Lus10008354.g Lus10008400.g Lus10008579.g Lus10008637.g Lus10008639.g Lus10008660.g Lus10008671.g Lus10008725.g Lus10008771.g Lus10008777.g Lus10008808.g Lus10008879.g Lus10008906.g Lus10008912.g Lus10008940.g Lus10008968.g Lus10009082.g Lus10009146.g Lus10009176.g
Lus10009258.g Lus10009316.g Lus10009317.g Lus10009378.g Lus10009408.g Lus10009427.g Lus10009441.g Lus10009614.g Lus10009816.g Lus10009817.g Lus10009840.g Lus10009941.g Lus10009949.g Lus10010120.g Lus10010167.g Lus10010172.g Lus10010178.g Lus10010221.g Lus10010248.g Lus10010272.g Lus10010487.g Lus10010488.g Lus10010511.g Lus10010526.g Lus10010557.g
Lus10010626.g Lus10010673.g Lus10010780.g Lus10010819.g Lus10010866.g Lus10010880.g Lus10010963.g Lus10010965.g Lus10011014.g Lus10011015.g Lus10011040.g Lus10011096.g Lus10011114.g Lus10011116.g Lus10011134.g Lus10011141.g Lus10011199.g Lus10011246.g Lus10011259.g Lus10011265.g Lus10011268.g Lus10011308.g Lus10011387.g Lus10011409.g Lus10011411.g
Lus10011415.g Lus10011515.g Lus10011529.g Lus10011595.g Lus10011672.g Lus10011719.g Lus10011746.g Lus10011904.g Lus10011917.g Lus10012225.g Lus10012226.g Lus10012244.g Lus10012265.g Lus10012275.g Lus10012292.g Lus10012381.g Lus10012444.g Lus10012467.g Lus10012508.g Lus10012562.g Lus10012570.g Lus10012625.g Lus10012656.g Lus10012786.g Lus10012859.g
Lus10012860.g Lus10012872.g Lus10012876.g Lus10012956.g Lus10012964.g Lus10012970.g Lus10012979.g Lus10013051.g Lus10013056.g Lus10013065.g Lus10013100.g Lus10013138.g Lus10013162.g Lus10013377.g Lus10013402.g Lus10013418.g Lus10013500.g Lus10013529.g Lus10013581.g Lus10013686.g Lus10013722.g Lus10013738.g Lus10013749.g Lus10013803.g Lus10013870.g
Lus10013871.g Lus10013911.g Lus10013943.g Lus10013953.g Lus10014012.g Lus10014030.g Lus10014031.g Lus10014035.g Lus10014213.g Lus10014299.g Lus10014342.g Lus10014369.g Lus10014374.g Lus10014377.g Lus10014433.g Lus10014449.g Lus10014455.g Lus10014484.g Lus10014541.g Lus10014587.g Lus10014616.g Lus10014637.g Lus10014683.g Lus10014772.g Lus10014820.g
Lus10014847.g Lus10014874.g Lus10014880.g Lus10014890.g Lus10014895.g Lus10014922.g Lus10014956.g Lus10014973.g Lus10015028.g Lus10015035.g Lus10015064.g Lus10015067.g Lus10015083.g Lus10015190.g Lus10015216.g Lus10015250.g Lus10015261.g Lus10015306.g Lus10015392.g Lus10015490.g Lus10015516.g Lus10015658.g Lus10015709.g Lus10015789.g Lus10015804.g
Lus10015869.g Lus10015923.g Lus10015982.g Lus10016005.g Lus10016089.g Lus10016161.g Lus10016191.g Lus10016247.g Lus10016257.g Lus10016300.g Lus10016314.g Lus10016330.g Lus10016400.g Lus10016483.g Lus10016503.g Lus10016508.g Lus10016520.g Lus10016532.g Lus10016538.g Lus10016611.g Lus10016637.g Lus10016678.g Lus10016702.g Lus10016805.g Lus10016817.g
Lus10016896.g Lus10016956.g Lus10016957.g Lus10017053.g Lus10017059.g Lus10017081.g Lus10017100.g Lus10017101.g Lus10017135.g Lus10017149.g Lus10017509.g Lus10017554.g Lus10017713.g Lus10017829.g Lus10017930.g Lus10017962.g Lus10017972.g Lus10018004.g Lus10018044.g Lus10018057.g Lus10018071.g Lus10018079.g Lus10018140.g Lus10018160.g Lus10018171.g
Lus10018226.g Lus10018273.g Lus10018318.g Lus10018483.g Lus10018504.g Lus10018507.g Lus10018543.g Lus10018552.g Lus10018556.g Lus10018582.g Lus10018594.g Lus10018691.g Lus10018747.g Lus10018748.g Lus10018788.g Lus10018823.g Lus10018902.g Lus10018998.g Lus10019009.g Lus10019150.g Lus10019198.g Lus10019219.g Lus10019307.g Lus10019325.g Lus10019326.g
Lus10019350.g Lus10019431.g Lus10019478.g Lus10019576.g Lus10019579.g Lus10019580.g Lus10019590.g Lus10019642.g Lus10019651.g Lus10019672.g Lus10019794.g Lus10019805.g Lus10019918.g Lus10019919.g Lus10019955.g Lus10019990.g Lus10020041.g Lus10020140.g Lus10020204.g Lus10020242.g Lus10020249.g Lus10020271.g Lus10020455.g Lus10020484.g Lus10020523.g
Lus10020650.g Lus10020692.g Lus10020697.g Lus10020713.g Lus10020766.g Lus10020848.g Lus10020876.g Lus10020899.g Lus10020999.g Lus10021018.g Lus10021081.g Lus10021102.g Lus10021111.g Lus10021179.g Lus10021279.g Lus10021280.g Lus10021361.g Lus10021432.g Lus10021570.g Lus10021588.g Lus10021690.g Lus10021776.g Lus10021798.g Lus10021904.g Lus10022038.g
Lus10022318.g Lus10022350.g Lus10022355.g Lus10022487.g Lus10022501.g Lus10022550.g Lus10022551.g Lus10022626.g Lus10022628.g Lus10022629.g Lus10022637.g Lus10022700.g Lus10022808.g Lus10022830.g Lus10022848.g Lus10022860.g Lus10022963.g Lus10023162.g Lus10023227.g Lus10023267.g Lus10023273.g Lus10023393.g Lus10023450.g Lus10023575.g Lus10023594.g
Lus10023613.g Lus10023834.g Lus10023851.g Lus10023871.g Lus10023881.g Lus10023932.g Lus10023934.g Lus10023959.g Lus10024090.g Lus10024132.g Lus10024384.g Lus10024457.g Lus10024538.g Lus10024556.g Lus10024577.g Lus10024681.g Lus10024727.g Lus10024728.g Lus10024833.g Lus10024900.g Lus10024921.g Lus10024935.g Lus10024963.g Lus10025003.g Lus10025032.g
Lus10025125.g Lus10025162.g Lus10025243.g Lus10025381.g Lus10025386.g Lus10025387.g Lus10025466.g Lus10025513.g Lus10025585.g Lus10025666.g Lus10025691.g Lus10025715.g Lus10025842.g Lus10025935.g Lus10025936.g Lus10025998.g Lus10026007.g Lus10026073.g Lus10026131.g Lus10026160.g Lus10026296.g Lus10026347.g Lus10026370.g Lus10026401.g Lus10026488.g
Lus10026516.g Lus10026608.g Lus10026620.g Lus10026702.g Lus10026729.g Lus10026768.g Lus10026769.g Lus10026865.g Lus10026875.g Lus10026879.g Lus10026938.g Lus10026988.g Lus10027111.g Lus10027150.g Lus10027205.g Lus10027246.g Lus10027259.g Lus10027416.g Lus10027664.g Lus10027698.g Lus10027793.g Lus10027877.g Lus10027995.g Lus10028004.g Lus10028006.g
Lus10028017.g Lus10028042.g Lus10028168.g Lus10028262.g Lus10028270.g Lus10028273.g Lus10028314.g Lus10028315.g Lus10028355.g Lus10028357.g Lus10028369.g Lus10028405.g Lus10028424.g Lus10028449.g Lus10028463.g Lus10028471.g Lus10028499.g Lus10028507.g Lus10028558.g Lus10028597.g Lus10028598.g Lus10028649.g Lus10028655.g Lus10028685.g Lus10028723.g
Lus10028742.g Lus10028853.g Lus10028879.g Lus10028903.g Lus10028949.g Lus10028951.g Lus10029070.g Lus10029082.g Lus10029085.g Lus10029094.g Lus10029118.g Lus10029232.g Lus10029249.g Lus10029290.g Lus10029295.g Lus10029413.g Lus10029485.g Lus10029601.g Lus10029622.g Lus10029693.g Lus10029700.g Lus10029786.g Lus10029825.g Lus10029827.g Lus10029942.g
Lus10029946.g Lus10029962.g Lus10030020.g Lus10030047.g Lus10030069.g Lus10030076.g Lus10030141.g Lus10030223.g Lus10030226.g Lus10030253.g Lus10030271.g Lus10030325.g Lus10030347.g Lus10030352.g Lus10030369.g Lus10030442.g Lus10030457.g Lus10030505.g Lus10030506.g Lus10030521.g Lus10030609.g Lus10030611.g Lus10030804.g Lus10030841.g Lus10030843.g
Lus10030865.g Lus10030868.g Lus10030878.g Lus10030880.g Lus10030897.g Lus10030931.g Lus10030994.g Lus10030996.g Lus10031007.g Lus10031081.g Lus10031101.g Lus10031112.g Lus10031113.g Lus10031154.g Lus10031175.g Lus10031186.g Lus10031293.g Lus10031335.g Lus10031340.g Lus10031366.g Lus10031428.g Lus10031486.g Lus10031548.g Lus10031576.g Lus10031577.g
Lus10031579.g Lus10031595.g Lus10031604.g Lus10031635.g Lus10031659.g Lus10031859.g Lus10031937.g Lus10032029.g Lus10032032.g Lus10032103.g Lus10032111.g Lus10032145.g Lus10032158.g Lus10032171.g Lus10032214.g Lus10032419.g Lus10032420.g Lus10032425.g Lus10032520.g Lus10032534.g Lus10032581.g Lus10032587.g Lus10032600.g Lus10032666.g Lus10032675.g
Lus10032695.g Lus10032700.g Lus10032735.g Lus10032841.g Lus10032854.g Lus10032867.g Lus10032982.g Lus10032998.g Lus10033009.g Lus10033098.g Lus10033153.g Lus10033204.g Lus10033211.g Lus10033223.g Lus10033235.g Lus10033280.g Lus10033309.g Lus10033375.g Lus10033385.g Lus10033386.g Lus10033479.g Lus10033523.g Lus10033574.g Lus10033596.g Lus10033637.g
Lus10033650.g Lus10033652.g Lus10033672.g Lus10033703.g Lus10033705.g Lus10033736.g Lus10033819.g Lus10033820.g Lus10033841.g Lus10033848.g Lus10033853.g Lus10033861.g Lus10033888.g Lus10033932.g Lus10033938.g Lus10033960.g Lus10034100.g Lus10034102.g Lus10034160.g Lus10034216.g Lus10034248.g Lus10034364.g Lus10034429.g Lus10034568.g Lus10034587.g
Lus10034592.g Lus10034612.g Lus10034664.g Lus10034717.g Lus10034751.g Lus10034838.g Lus10034947.g Lus10035033.g Lus10035051.g Lus10035114.g Lus10035123.g Lus10035201.g Lus10035308.g Lus10035380.g Lus10035387.g Lus10035427.g Lus10035467.g Lus10035481.g Lus10035581.g Lus10035585.g Lus10035596.g Lus10035670.g Lus10035791.g Lus10035817.g Lus10035857.g
Lus10035998.g Lus10036052.g Lus10036068.g Lus10036111.g Lus10036182.g Lus10036209.g Lus10036210.g Lus10036318.g Lus10036327.g Lus10036509.g Lus10036544.g Lus10036566.g Lus10036599.g Lus10036658.g Lus10036713.g Lus10036774.g Lus10036828.g Lus10036860.g Lus10036931.g Lus10036954.g Lus10036958.g Lus10036963.g Lus10036968.g Lus10037056.g Lus10037087.g
Lus10037103.g Lus10037105.g Lus10037115.g Lus10037116.g Lus10037154.g Lus10037214.g Lus10037237.g Lus10037245.g Lus10037249.g Lus10037250.g Lus10037252.g Lus10037280.g Lus10037364.g Lus10037441.g Lus10037467.g Lus10037480.g Lus10037553.g Lus10037604.g Lus10037615.g Lus10037632.g Lus10037646.g Lus10037674.g Lus10037731.g Lus10037752.g Lus10037859.g
Lus10037966.g Lus10038018.g Lus10038104.g Lus10038164.g Lus10038232.g Lus10038454.g Lus10038476.g Lus10038565.g Lus10038773.g Lus10038855.g Lus10038889.g Lus10038950.g Lus10038954.g Lus10038968.g Lus10039065.g Lus10039218.g Lus10039337.g Lus10039344.g Lus10039366.g Lus10039367.g Lus10039445.g Lus10039481.g Lus10039532.g Lus10039552.g Lus10039568.g
Lus10039596.g Lus10039604.g Lus10039694.g Lus10039764.g Lus10039781.g Lus10039826.g Lus10039863.g Lus10039899.g Lus10040094.g Lus10040115.g Lus10040169.g Lus10040200.g Lus10040209.g Lus10040210.g Lus10040227.g Lus10040329.g Lus10040408.g Lus10040424.g Lus10040460.g Lus10040624.g Lus10040727.g Lus10040769.g Lus10040921.g Lus10040922.g Lus10040926.g
Lus10040958.g Lus10040980.g Lus10041147.g Lus10041162.g Lus10041163.g Lus10041188.g Lus10041270.g Lus10041364.g Lus10041474.g Lus10041580.g Lus10041682.g Lus10041684.g Lus10041745.g Lus10041763.g Lus10041784.g Lus10041807.g Lus10041902.g Lus10041964.g Lus10042001.g Lus10042096.g Lus10042097.g Lus10042178.g Lus10042207.g Lus10042315.g Lus10042371.g
Lus10042404.g Lus10042450.g Lus10042510.g Lus10042518.g Lus10042527.g Lus10042582.g Lus10042672.g Lus10042673.g Lus10042681.g Lus10042926.g Lus10043031.g Lus10043089.g Lus10043166.g Lus10043247.g Lus10043263.g Lus10043287.g

Regulon: Lus10032657.g targets
